Organism: Pseudideonella sakaiensis. Proteins placed by automatic annotation (unreviewed entries).

Sub-pathway: menaquinol from 1,4-dihydroxy-2-naphthoate
Step 2 of 2: demethylmenaquinone methyltransferase (EC 2.1.1.163); 2-methoxy-6-polyprenyl-1,4-benzoquinol methylase (EC 2.1.1.201). Genes: ubiE (ISF6_0916, A0A0K8NZG8)
  a 2-demethylmenaquinol + S-adenosyl-L-methionine = a menaquinol + S-adenosyl-L-homocysteine + H(+) [RHEA:42640]
  a 2-methoxy-6-(all-trans-polyprenyl)benzene-1,4-diol + S-adenosyl-L-methionine = a 5-methoxy-2-methyl-3-(all-trans-polyprenyl)benzene-1,4-diol + S-adenosyl-L-homocysteine + H(+) [RHEA:28286]

Pathway: menaquinone biosynthesis (quinol/quinone metabolism) in Pseudideonella sakaiensis.
